Organism: Salvia bowleyana
Source: MapMan bin assignment (PLAZA 5.0)

Genes assigned to this bin (2):
- SalBow1G5633
- SalBow3G4558

MapMan bin: RNA processing > pre-mRNA splicing > U1/U2/U4/U5-associated Sm accessory ribonucleoprotein complex > component Sm-D2
Identifier: 16.2.2.3
Parent bin: RNA processing > pre-mRNA splicing > U1/U2/U4/U5-associated Sm accessory ribonucleoprotein complex
